DNA replication - Anabaena sp. WA102
KEGG pathway awa03030
Organism: Anabaena sp. WA102 (Prokaryotes > Bacteria > Cyanobacteriota > Anabaena)
Projected from a reference pathway through KEGG orthologs, so not all of it need apply to this organism.
Class: Genetic Information Processing > Replication and repair

Genes
AA650_25785: DNA polymerase III subunit epsilon [K02342; EC 2.7.7.7]
AA650_12600: DNA polymerase III subunit alpha [K02337; EC 2.7.7.7]
AA650_21905: DNA polymerase III subunit alpha [K02337; EC 2.7.7.7]
AA650_07585: AAA ATPase [K02343; EC 2.7.7.7]
AA650_07295: DNA polymerase III subunit delta' [K02341; EC 2.7.7.7]
AA650_12950: DNA polymerase III subunit delta [K02340; EC 2.7.7.7]
AA650_06260: DNA polymerase III subunit beta [K02338; EC 2.7.7.7]
AA650_00825: splicing (intein) site [K02314; EC 5.6.2.3]
AA650_19430: DNA primase [K02316; EC 2.7.7.101]
AA650_11295: single-stranded DNA-binding protein [K03111]
AA650_07645: single-stranded DNA-binding protein [K03111]
AA650_00380: ribonuclease H [K03469; EC 3.1.26.4]
AA650_09770: ribonuclease HII [K03470; EC 3.1.26.4]
ligA (AA650_14440): NAD-dependent DNA ligase LigA [K01972; EC 6.5.1.2]
